Tetrahydrofolate interconversion in Megasphaera elsdenii DSM 20460

Class: One-carbon metabolism. Proteins placed by automatic annotation (unreviewed entries).

Member: methylenetetrahydrofolate reductase (NADH) (EC 1.5.1.54); methylenetetrahydrofolate reductase [NAD(P)H] (EC 1.5.1.20). Genes: MELS_0858 (G0VNQ2)
  (6S)-5-methyl-5,6,7,8-tetrahydrofolate + NAD(+) = (6R)-5,10-methylene-5,6,7,8-tetrahydrofolate + NADH + H(+) [RHEA:19821]
Member: formate--tetrahydrofolate ligase (EC 6.3.4.3). Genes: fhs (MELS_1837, G0VS15)
  (6S)-5,6,7,8-tetrahydrofolate + formate + ATP = (6R)-10-formyltetrahydrofolate + ADP + phosphate [RHEA:20221]
Member: methylenetetrahydrofolate dehydrogenase (NADP(+)) (EC 1.5.1.5); methenyltetrahydrofolate cyclohydrolase (EC 3.5.4.9). Genes: folD (MELS_0985, G0VP29)
  (6R)-5,10-methylene-5,6,7,8-tetrahydrofolate + NADP(+) = (6R)-5,10-methenyltetrahydrofolate + NADPH [RHEA:22812]
  (6R)-5,10-methenyltetrahydrofolate + H2O = (6R)-10-formyltetrahydrofolate + H(+) [RHEA:23700]
